MapMan bin: Multi-process regulation > circadian clock system > evening element regulation > Evening Complex (EC) > component LUX
Species: Davidia involucrata
Database: MapMan bin assignment (PLAZA 5.0)
Identifier: 27.1.6.3.1
Parent bin: Multi-process regulation > circadian clock system > evening element regulation > Evening Complex (EC)

Genes assigned to this bin (4):
- Dinv17037
- Dinv34273
- Dinv42983
- Dinv43116
